Aromatic amino acid biosynthesis in gamma proteobacterium HdN1

Genome GCA_000198515.1 (Gammaproteobacteria); 17 of 23 orthologous groups present.

- AroG1, 3-deoxy-D-arabino-heptulosonate 7-phosphate (DAHP) synthase (COG0722; EC 2.5.1.54): HDN1F_16750 (CBL45258.1, 358 aa)
- AroB, 3-dehydroquinate synthetase (COG0337; EC 4.2.3.4): HDN1F_13870 (CBL44970.1, 394 aa), HDN1F_23360 (CBL45919.1, 358 aa)
- AroQ, 3-dehydroquinate dehydratase (COG0757; EC 4.2.1.10): HDN1F_26750 (CBL46258.1, 146 aa)
- AroE, Shikimate 5-dehydrogenase (COG0169; EC 1.1.1.25): HDN1F_00580 (CBL43641.1, 273 aa)
- AroK, Shikimate kinase (COG0703; EC 2.7.1.71): HDN1F_23350 (CBL45918.1, 175 aa)
- AroA, 5-enolpyruvylshikimate-3-phosphate synthase (COG0128; EC 2.5.1.19): HDN1F_10280 (CBL44611.1, 739 aa)
- AroC, Chorismate synthase (COG0082; EC 4.2.3.5): HDN1F_16060 (CBL45189.1, 371 aa)
- PheA, Chorismate mutase (COG1605; EC 5.4.99.5): HDN1F_10260 (CBL44609.1, 376 aa), HDN1F_30050 (CBL46588.1, 101 aa)
- PheA2, Prephenate dehydratase (COG0077; EC 4.2.1.51): HDN1F_10260 (CBL44609.1, 376 aa)
- TyrA, Prephenate dehydrogenase (COG0287; EC 1.3.1.12): HDN1F_10280 (CBL44611.1, 739 aa)
- TrpE, Anthranilate/para-aminobenzoate synthases component I (COG0147): HDN1F_16830 (CBL45266.1, 462 aa), HDN1F_21080 (CBL45691.1, 494 aa)
- PabA, Anthranilate/para-aminobenzoate synthase component II (glutamine amidotransferase) (COG0512): HDN1F_21090 (CBL45692.1, 198 aa)
- TrpD, Anthranilate phosphoribosyltransferase glycosyltransferase domain (COG0547; EC 2.4.2.18): HDN1F_21100 (CBL45693.1, 348 aa)
- TrpF, Phosphoribosylanthranilate isomerase (COG0135; EC 5.3.1.24): HDN1F_16270 (CBL45210.1, 215 aa)
- TrpC, Indole-3-glycerol phosphate synthase (COG0134; EC 4.1.1.48): HDN1F_21110 (CBL45694.1, 266 aa)
- TrpA, Tryptophan synthase alpha chain (COG0159; EC 4.2.1.20): HDN1F_16290 (CBL45212.1, 268 aa)
- TrpB, Tryptophan synthase beta chain (COG0133; EC 4.2.1.20): HDN1F_09650 (CBL44548.1, 402 aa), HDN1F_16280 (CBL45211.1, 375 aa)
Not found in this genome: AroGA (COG2876), AroG2 (COG3200), AroD (COG0710), AroK2 (COG1685), AroH (COG4401), TrpB2 (COG1350)
